Cell cycle organisation > cytokinesis > cell-plate formation > SNARE cell-plate vesicle fusion complex > Qb-SNARE component NPSN11
Digitaria exilis, MapMan bin assignment (PLAZA 5.0)

Identifier: 13.4.2.3.2
Parent bin: Cell cycle organisation > cytokinesis > cell-plate formation > SNARE cell-plate vesicle fusion complex

Genes assigned to this bin (1):
- Dexi4B01G0022850
